Organism: Actinomadura soli. Proteins placed by automatic annotation (unreviewed entries).

Other members. Genes: pup (ETD83_40680, A0A5C4IYF2), prcA (ETD83_40460, A0A5C4IYK4), pafA (ETD83_40455, A0A5C4J1Q8), prcB (ETD83_26345, A0A5C4J6V8)

Pathway: proteasomal Pup-dependent pathway (protein degradation) in Actinomadura soli.
